Organism: Brachypodium distachyon
Source: MapMan bin assignment (PLAZA 5.0)

Genes assigned to this bin (2):
- LOC100834403 (protein CROWDED NUCLEI 4)
- LOC100829196 (protein CROWDED NUCLEI 1)

MapMan bin: Cytoskeleton organisation > nuclear dynamics > nuclear shape determination > lamin-like protein (CRWN)
Identifier: 20.4.3.1
Parent bin: Cytoskeleton organisation > nuclear dynamics > nuclear shape determination
